Tetrahydrofolate biosynthesis in Microthyrium microscopicum

Class: Cofactor biosynthesis. Proteins placed by automatic annotation (unreviewed entries).

Sub-pathway: 4-aminobenzoate from chorismate
Step 1 of 2: aminodeoxychorismate synthase (EC 2.6.1.85). Genes: BT63DRAFT_468064 (A0A6A6UIC2)
  chorismate + L-glutamine = 4-amino-4-deoxychorismate + L-glutamate [RHEA:11672]

Sub-pathway: 7,8-dihydrofolate from 2-amino-4-hydroxy-6-hydroxymethyl-7,8-dihydropteridine diphosphate and 4-aminobenzoate
Step 1 of 2: dihydropteroate synthase (EC 2.5.1.15); 2-amino-4-hydroxy-6-hydroxymethyldihydropteridine diphosphokinase (EC 2.7.6.3). Genes: BT63DRAFT_430230 (A0A6A6TVZ5)
  (7,8-dihydropterin-6-yl)methyl diphosphate + 4-aminobenzoate = 7,8-dihydropteroate + diphosphate [RHEA:19949]
  6-hydroxymethyl-7,8-dihydropterin + ATP = (7,8-dihydropterin-6-yl)methyl diphosphate + AMP + H(+) [RHEA:11412]

Not placed at a step:
Other members. Genes: BT63DRAFT_419594 (A0A6A6USB3)
